Pathway: Phosphonate and phosphinate metabolism - Bombus huntii (Hunt bumble bee)
KEGG pathway bhun00440
Organism: Bombus huntii (Hunt bumble bee) (Eukaryotes > Animals > Insects > Hymenoptera)
Projected from a reference pathway through KEGG orthologs, so not all of it need apply to this organism.
Class: Metabolism > Metabolism of other amino acids

Natural products containing carbon-phosphorous bonds, so-called C-P compounds, are derivatives of phosphonate and phosphinate with substitution of alkyl group for hydrogen of phosphorus-hydrogen bonds. C-P compounds have been found in many organisms, but only protists and bacteria, mostly Actinobacteria, have biosynthetic capacity. A common reaction in the biosynthetic pathway is C-P bond forming reaction from phosphoenolpyruvate (PEP) to phosphonopyruvate (PnPy) catalyzed by PEP phosphomutase. 2-Aminoethylphosphonate (AEP) is the most abundant C-P compound in the natural world. AEP derivatives include phosphonoprotein, phosphonoglycan, and phosphonolipid. Other known C-P compounds are bioactive substances used in medicine (antibiotics) and agriculture (herbicide) such as fosfomycin, FR-33289, rhizocticin, and bialaphos.

Reactions
  2-Aminoethylphosphonate => CMP-2-aminoethylphosphonate. CTP + 2-Aminoethylphosphonate <=> Diphosphate + CMP-2-aminoethylphosphonate (R04247, EC 2.7.7.14). Catalysed by ethanolamine-phosphate cytidylyltransferase: Pect (126872830).
  CMP-2-aminoethylphosphonate => Diacylglyceryl-2-aminoethylphosphonate. CMP-2-aminoethylphosphonate + 1,2-Diacyl-sn-glycerol <=> CMP + Diacylglyceryl-2-aminoethylphosphonate (R04920, EC 2.7.8.1). Catalysed by ethanolaminephosphotransferase: 126874597; choline/ethanolamine phosphotransferase: bbc (126870070).
  N-Trimethyl-2-aminoethylphosphonate => CMP-N-trimethyl-2-aminoethylphosphonate. CTP + N-Trimethyl-2-aminoethylphosphonate <=> Diphosphate + CMP-N-trimethyl-2-aminoethylphosphonate (R02590, EC 2.7.7.15). Catalysed by choline-phosphate cytidylyltransferase: 126874940.
  CMP-N-trimethyl-2-aminoethylphosphonate => Diacylglyceryl-N-trimethyl-2-aminoethylphosphonate. CMP-N-trimethyl-2-aminoethylphosphonate + 1,2-Diacyl-sn-glycerol <=> CMP + Diacylglyceryl-N-trimethyl-2-aminoethylphosphonate (R04922, EC 2.7.8.2). Catalysed by choline/ethanolamine phosphotransferase: bbc.
